# RNA processing > organelle machinery > RNA modification > A-to-I RNA editing > chloroplast-tRNA adenosine deaminase

Organism: Lolium perenne
Source: MapMan bin assignment (PLAZA 5.0)

Genes assigned to this bin (1):
- V3.Lp_chr7_0.1G3294

Identifier: 16.11.3.4.1
Parent bin: RNA processing > organelle machinery > RNA modification > A-to-I RNA editing
